Pathway: Propanoate metabolism - Thiorhodovibrio litoralis
KEGG pathway tlr00640
Organism: Thiorhodovibrio litoralis (Prokaryotes > Bacteria > other Gammaproteobacteria > Thiorhodovibrio)
Genes are placed on KEGG's reference pathway by orthology. The organism may not use every step.
Class: Metabolism > Carbohydrate metabolism

Reactions:
- Oxaloacetate + Propanoyl-CoA <=> 2-Methylcitrate. 2-Methylcitrate + CoA <=> Propanoyl-CoA + Oxaloacetate + H2O (R00931, EC 2.3.3.5). Catalysed by 2-methylcitrate synthase: prpC (Thiosp_00681).
- 2-Methylcitrate => (Z)-But-2-ene-1,2,3-tricarboxylate. 2-Methylcitrate <=> (Z)-But-2-ene-1,2,3-tricarboxylate + H2O (R04424, EC 4.2.1.79). Catalysed by 2-methylcitrate dehydratase: prpD (Thiosp_00680).
- (2S,3R)-3-Hydroxybutane-1,2,3-tricarboxylate <=> Succinate. (2S,3R)-3-Hydroxybutane-1,2,3-tricarboxylate <=> Pyruvate + Succinate (R00409, EC 4.1.3.30). Catalysed by methylisocitrate lyase: prpB (Thiosp_00682), dml (Thiosp_01967).
- Propanoyl-CoA <=> Propionyladenylate. Propionyladenylate + CoA <=> AMP + Propanoyl-CoA (R00926, EC 6.2.1.1, 6.2.1.17). Catalysed by acetyl-CoA synthetase: acsA (Thiosp_03629); propionyl-CoA synthetase: acs (Thiosp_04310).
- Propionyladenylate <=> Propanoate. ATP + Propanoate <=> Diphosphate + Propionyladenylate (R01354, EC 6.2.1.1, 6.2.1.17). Catalysed by acetyl-CoA synthetase: acsA; propionyl-CoA synthetase: acs.
- Propanoyl phosphate <=> Propanoyl-CoA. Propanoyl-CoA + Orthophosphate <=> Propanoyl phosphate + CoA (R00921, EC 2.3.1.8). Catalysed by phosphate acetyltransferase: pta (Thiosp_03553).
- Enzyme N6-(dihydrolipoyl)lysine => Enzyme N6-(lipoyl)lysine. Enzyme N6-(dihydrolipoyl)lysine + NAD+ <=> Enzyme N6-(lipoyl)lysine + NADH + H+ (R07618, EC 1.8.1.4). Catalysed by dihydrolipoyl dehydrogenase: lpdA (Thiosp_01018).
- Propanoate <=> Propanoyl phosphate. ATP + Propanoate <=> ADP + Propanoyl phosphate (R01353, EC 2.7.2.1). Catalysed by acetate kinase: ackA (Thiosp_03554).
- Propenoyl-CoA => Propanoyl-CoA. Propanoyl-CoA + NADP+ <=> Propenoyl-CoA + NADPH + H+ (R00919, EC 1.3.1.-). Catalysed by acrylyl-CoA reductase (NADPH): acuI (Thiosp_03753).
- Acetyl-CoA => Malonyl-CoA. ATP + Acetyl-CoA + HCO3- <=> ADP + Orthophosphate + Malonyl-CoA (R00742, EC 6.4.1.2). Catalysed by acetyl-CoA carboxylase, biotin carboxylase subunit: accC (Thiosp_01172); acetyl-CoA carboxylase carboxyl transferase subunit alpha: accA (Thiosp_01621); acetyl-CoA carboxylase carboxyl transferase subunit beta: accD (Thiosp_02558); acetyl-CoA carboxylase biotin carboxyl carrier protein: accB (Thiosp_01173).
- Succinate <=> Succinyl-CoA. ATP + Succinate + CoA <=> ADP + Orthophosphate + Succinyl-CoA (R00405, EC 6.2.1.5). Catalysed by succinyl-CoA synthetase alpha subunit: sucD (Thiosp_00129); succinyl-CoA synthetase beta subunit: sucC (Thiosp_00130).
